Heme biosynthesis in Mameliella alba KU6B

Genome GCF_011405015.1 (Alphaproteobacteria); 11 of 14 orthologous groups present.

- GlnS, Glutamyl-tRNA synthetase (COG0008; EC 6.1.1.17): KU6B_RS00165 (WP_172428559.1, 444 aa), KU6B_RS13640 (WP_043139209.1, 292 aa), KU6B_RS15085 (WP_172430169.1, 471 aa)
- HemB, Delta-aminolevulinic acid dehydratase (porphobilinogen synthase) (COG0113; EC 4.2.1.24): KU6B_RS12400 (WP_088668557.1, 332 aa)
- HemC, Porphobilinogen deaminase (COG0181; EC 2.5.1.61): KU6B_RS24205 (WP_172431092.1, 318 aa)
- HemD, Uroporphyrinogen-III synthase (COG1587; EC 4.2.1.75): KU6B_RS26080 (WP_088714555.1, 239 aa)
- HemE, Uroporphyrinogen-III decarboxylase (COG0407; EC 4.1.1.37): KU6B_RS24200 (WP_074623078.1, 342 aa)
- HemF, Coproporphyrinogen III oxidase, oxygen-dependent (COG0408; EC 1.3.3.3): KU6B_RS24265 (WP_043141039.1, 293 aa)
- HemN, Coproporphyrinogen III oxidase, SAM-dependent (COG0635; EC 1.3.98.3): KU6B_RS19905 (WP_172430652.1, 451 aa), KU6B_RS26435 (WP_252979367.1, 388 aa)
- FldA, Protoporphyrinogen IX dehydrogenase (menaquionone) (COG0716; EC 1.3.5.3): KU6B_RS06910 (WP_088670784.1, 155 aa)
- HemJ, Protoporphyrinogen oxidase HemJ (COG1981; EC 1.3.99.-): KU6B_RS25470 (WP_172431218.1, 136 aa)
- HemH, Protoheme ferro-lyase (ferrochelatase) (COG0276; EC 4.99.1.1): KU6B_RS26275 (WP_172431305.1, 354 aa)
- CysG2, Siroheme synthase (precorrin-2 oxidase/ferrochelatase domain) (COG1648; EC 1.3.1.76): KU6B_RS02295 (WP_172428886.1, 463 aa), KU6B_RS11660 (WP_172429836.1, 485 aa)
Not found in this genome: HemA (COG0373), HemL (COG0001), HemY (COG1232)
